GMP biosynthesis in Ktedonospora formicarum

Class: Purine metabolism. Proteins placed by automatic annotation (unreviewed entries).

Sub-pathway: GMP from XMP (L-Gln route)
Step 1 of 1: GMP synthase (glutamine-hydrolyzing) (EC 6.3.5.2). Genes: guaA (KSX_24630, A0A8J3MTE7)
  XMP + L-glutamine + ATP + H2O = GMP + L-glutamate + AMP + diphosphate + 2 H(+) [RHEA:11680]
